Cell cycle - Nothobranchius furzeri (turquoise killifish)
KEGG pathway nfu04110
Organism: Nothobranchius furzeri (turquoise killifish) (Eukaryotes > Animals > Fishes > other Teleostei)
The steps and any description are KEGG's general ones. This genome's genes are matched to them by orthology.
Class: Cellular Processes > Cell growth and death

Mitotic cell cycle progression is accomplished through a reproducible sequence of events, DNA replication (S phase) and mitosis (M phase) separated temporally by gaps known as G1 and G2 phases. Cyclin-dependent kinases (CDKs) are key regulatory enzymes, each consisting of a catalytic CDK subunit and an activating cyclin subunit. CDKs regulate the cell's progression through the phases of the cell cycle by modulating the activity of key substrates. Downstream targets of CDKs include transcription factor E2F and its regulator Rb. Precise activation and inactivation of CDKs at specific points in the cell cycle are required for orderly cell division. Cyclin-CDK inhibitors (CKIs), such as p16Ink4a, p15Ink4b, p27Kip1, and p21Cip1, are involved in the negative regulation of CDK activities, thus providing a pathway through which the cell cycle is negatively regulated. Eukaryotic cells respond to DNA damage by activating signaling pathways that promote cell cycle arrest and DNA repair. In response to DNA damage, the checkpoint kinase ATM phosphorylates and activates Chk2, which in turn directly phosphorylates and activates p53 tumor suppressor protein. p53 and its transcriptional targets play an important role in both G1 and G2 checkpoints. ATR-Chk1-mediated protein degradation of Cdc25A protein phosphatase is also a mechanism conferring intra-S-phase checkpoint activation.

Interactions and regulation (reference wiring, genes placed by orthology)
  Key: -> activation, -| inhibition, => induced expression, =| repressed expression, --- binding, -+- dissociation, ..> indirect effect, -/- lost interaction, ... state change.
  gsk3ba -| ccnd1 group (ccnd1, ccndx, ccnd2b, ccnd2a, ccnd3) (phosphorylation)
  the complex of rbl1 + e2f5/e2f4 + tfdp1a =| myca/mych/107383716 [MYC]
  myca/mych/107383716 [MYC] -| zbtb17
  zbtb17 => cdkn2
  cdkn2 -| the complex of cdk4/cdk21/cdk6 + ccnd1 group
  the complex of cdk4/cdk21/cdk6 + ccnd1 group -| rbl1/rbl2; rb1 (phosphorylation)
  rbl1/rbl2 -+- the complex of tfdp1a + e2f5/e2f4
  rb1 -+- the complex of tfdp1a + e2f1/e2f2/e2f3
  the complex of tfdp1a + e2f1/e2f2/e2f3 => ccne1/ccne2
  the complex of smad4a/107379013 [SMAD4]/107394046 [SMAD4] + smad2/smad3b/107393511 [SMAD2] => cdkn2; cdkn1d/cdkn1a
  the complex of smad4a/107379013 [SMAD4]/107394046 [SMAD4] + smad2/smad3b/107393511 [SMAD2] =| myca/mych/107383716 [MYC]
  cdkn1d/cdkn1a -| the complex of cdk4/cdk21/cdk6 + ccnd1 group; the complex of cdk2 + ccne1/ccne2; the complex of cdk2 + ccna2/ccna1
  the complex of cdk2 + ccne1/ccne2 -| cdkn1ba/cdkn1bb/107388400 [CDKN1C]; rb1 (phosphorylation)
  cdkn1ba/cdkn1bb/107388400 [CDKN1C] --- the complex of cdk4/cdk21/cdk6 + ccnd1 group
  cdkn1ba/cdkn1bb/107388400 [CDKN1C] -| the complex of cdk2 + ccna2/ccna1
  the complex of cdk2 + ccna2/ccna1 -| cdc6; rb1; e2f1/e2f2/e2f3; fzr1a/fzr1b (phosphorylation)
  tgfb1a group (tgfb1a, tgfb5, tgfb3, 107377518 [TGFB3]) -> smad2/smad3b/107393511 [SMAD2] (indirect effect)
  the complex of skp1/cul1/rbx1 + skp2 -| cdkn1ba/cdkn1bb/107388400 [CDKN1C]; cdkn1d/cdkn1a (ubiquitination)
  mdm2 -| rb1; tp53
  tp53 => cdkn1d/cdkn1a; gadd45aa group (gadd45aa, gadd45gb.1, gadd45ab, gadd45b, gadd45ga, 107375027 [GADD45], 107392101 [GADD45])
  gadd45aa group -> pcna
  gadd45aa group -| ccnb1/ccnb2/ccnb3
  pcna -| the complex of cdk4/cdk21/cdk6 + ccnd1 group
  ep300b group (ep300b, crebbpb, ep300a, crebbpa) -> tp53
  prkdc -> tp53 (phosphorylation)
  atm/atr -> tp53; chek1/chek2 (phosphorylation)
  chek1/chek2 -> tp53 (phosphorylation)
  chek1/chek2 -| cdc25b (phosphorylation)
  cdc25b -> cdk1 (dephosphorylation)
  ttk -> mad1l1 (phosphorylation)
  mad1l1 -> mad2l1/mad2l2
  cdkn2c -| the complex of cdk4/cdk21/cdk6 + ccnd1 group
  cdkn2d -| the complex of cdk4/cdk21/cdk6 + ccnd1 group
  bub1/107387549 [BUB1] --- bub3
  ywhaba group (ywhaba, ywhaq, ywhae1, ywhag2, ywhag1, 107378872 [YWHAB_Q_Z], 107391080 [YWHAB_Q_Z], 107394684 [YWHAB_Q_Z], 107387197 [YWHAE]) --- cdc25b
  the complex of bub1bb + mad2l1/mad2l2 + bub3 -| anapc1 group (anapc1, anapc2, cdc27, anapc4, anapc5, cdc16, anapc7, cdc23, anapc10, anapc11, cdc26, anapc13, anapc15, anapc16)
  the complex of cdc20/cdc20b + anapc1 group -| pttg1 (ubiquitination)
  the complex of cdc20/cdc20b + anapc1 group -> the complex of fzr1a/fzr1b + anapc1 group (indirect effect)
  pttg1 -| espl1
  espl1 -| the complex of smc3 + stag3 group (stag3, stag2b, stag2a, stag1a, si:ch211-269e2.1) + rad21l1/rad21b/107378774 [SCC1] + smc1b/smc1a/107373340 [SMC1]
  the complex of fzr1a/fzr1b + anapc1 group -| plk1 (ubiquitination)
  plk1 -> cdc25b (phosphorylation)
  plk1 -| pkmyt1 (phosphorylation)
  pkmyt1 -| cdk1 (phosphorylation)
  the complex of cdk7 + ccnh -> cdk1; cdk2 (phosphorylation)
  the complex of cdk1 + ccna2/ccna1 phosphorylates rb1
  the complex of cdk1 + ccnb1/ccnb2/ccnb3 -> plk1 (phosphorylation)
  the complex of skp1/cul1/rbx1 + skp2 -| the complex of cdk2 + ccne1/ccne2 (ubiquitination)
  abl1 --- rb1
  hdac1 --- rb1
  wee1/wee2 -| cdk1 (phosphorylation)
  the complex of fbxo5 + anapc1 group -| fzr1a/fzr1b
  cdc14b/cdc14ab -> the complex of fzr1a/fzr1b + anapc1 group (dephosphorylation)
  tp53 =| cdkn1d/cdkn1a
  cdkn1d/cdkn1a -| fbxo5 (indirect effect)

Genes
  gadd45aa (107372320): growth arrest and DNA-damage-inducible protein [K04402]
  trip13 (107372844): pachytene checkpoint protein 2 [K22399]
  cdca5 (107372925): sororin [K17390]
  107373340: structural maintenance of chromosome 1 [K06636]
  107373442: serine/threonine-protein phosphatase PP2A-like [K04382; EC 3.1.3.16]
  107373768: pachytene checkpoint protein 2 [K22399]
  cdc25b (107373814): M-phase inducer phosphatase 1-like [K05866; EC 3.1.3.48]
  smad4a (107373891): mothers against decapentaplegic homolog 4 [K04501]
  nipbl (107373962): nipped-B-like protein [K06672]
  abl1 (107374064): tyrosine-protein kinase ABL1 isoform X1 [K06619; EC 2.7.10.2]
  ccne1 (107374180): G1/S-specific cyclin-E1 [K06626]
  mcm3 (107374228): DNA replication licensing factor MCM3 [K02541; EC 5.6.2.3]
  e2f3 (107374299): transcription factor E2F6-like isoform X1 [K06620]
  ccnd1 (107374449): G1/S-specific cyclin-D1 [K04503]
  cdc26 (107374962): anaphase-promoting complex subunit CDC26 [K03359]
  atrx (107374991): transcriptional regulator ATRX isoform X1 [K10779]
  skp2 (107375004): S-phase kinase-associated protein 2 [K03875]
  107375027: growth arrest and DNA-damage-inducible protein [K04402]
  gadd45gb.1 (107375063): growth arrest and DNA-damage-inducible protein [K04402]
  ccnb1 (107375104): G2/mitotic-specific cyclin-B1 [K05868]
  cdkn2 (107375282): cyclin-dependent kinase 4 inhibitor B [K04685]
  mad2l1bp (107375462): MAD2L1-binding protein [K26093]
  fbxo5 (107375871): F-box only protein 5 [K10292]
  anapc1 (107375873): anaphase-promoting complex subunit 1 [K03348]
  wapla (107375931): wings apart-like protein homolog [K25163]
  mcm5 (107376237): DNA replication licensing factor MCM5 [K02209; EC 5.6.2.3]
  rbx1 (107376330): E3 ubiquitin-protein ligase RBX1 [K03868; EC 2.3.2.32]
  ep300b (107376331): histone acetyltransferase p300 isoform X1 [K04498; EC 2.3.1.48]
  cdk1 (107376429): cyclin-dependent kinase 1 [K02087; EC 2.7.11.22, 2.7.11.23]
  cdt1 (107376440): DNA replication factor Cdt1 [K10727]
  crebbpb (107376486): CREB-binding protein isoform X1 [K04498; EC 2.3.1.48]
  ppp2r5d (107376716): serine/threonine-protein phosphatase 2A 56 kDa regulatory subunit delta isoform [K11584]
  anapc10 (107376866): anaphase-promoting complex subunit 10 [K03357]
  ccnb3 (107377000): G2/mitotic-specific cyclin-B3 [K21771]
  hdac8 (107377009): histone deacetylase 8 [K11405; EC 3.5.1.98]
  ppp2r5b (107377116): serine/threonine-protein phosphatase 2A 56 kDa regulatory subunit beta isoform [K11584]
  tp53 (107377392): cellular tumor antigen p53 [K04451]
  107377518: transforming growth factor beta-3-like [K13377]
  tgfb5 (107377547): transforming growth factor beta-2-like [K13376]
  ppp2r5a (107377686): serine/threonine-protein phosphatase 2A 56 kDa regulatory subunit alpha isoform isoform X1 [K11584]
  esco2 (107377769): N-acetyltransferase ESCO2 isoform X1 [K11268; EC 2.3.1.-]
  knl1 (107377797): protein CASC5 isoform X1 [K11542]
  pttg1 (107377863): securin [K06635]
  ppp2r5cb (107378074): serine/threonine-protein phosphatase 2A regulatory subunit B' [K11584]
  bub1 (107378199): mitotic checkpoint serine/threonine-protein kinase BUB1 isoform X1 [K02178; EC 2.7.11.1]
  cdk21 (107378559): cyclin-dependent kinase 6-like [K02091; EC 2.7.11.22]
  ccndx (107378596): G1/S-specific cyclin-D2 [K10151]
  mtbp (107378720): mdm2-binding protein [K26116]
  e2f3 (107378737): transcription factor E2F3 isoform X1 [K06620]
  107378774: cohesin complex subunit SCC1 [K06670]
  107378872: 14-3-3 protein zeta-like [K16197]
  ttk (107378905): dual specificity protein kinase TTK [K08866; EC 2.7.12.1]
  107379013: mothers against decapentaplegic homolog 4 [K04501]
  ccne2 (107379284): G1/S-specific cyclin-E2 isoform X1 [K06626]
  aurkb (107379320): aurora kinase B-like [K11479; EC 2.7.11.1]
  stag3 (107379349): cohesin subunit SA-3 [K06671]
  mcm7 (107379357): DNA replication licensing factor MCM7 isoform X1 [K02210; EC 5.6.2.3]
  dbf4 (107379731): protein DBF4 homolog A [K06629]
  tgfb1a (107379821): transforming growth factor beta-1-like isoform X1 [K13375]
  ywhag2 (107379996): 14-3-3 protein gamma-B [K16198]
  ccna2 (107380179): cyclin-A2 [K06627]
  ppp2r1bb (107380329): serine/threonine-protein phosphatase 2A regulatory subunit A [K03456]
  anapc15 (107380467): anaphase-promoting complex subunit 15 [K25228]
  atm (107380541): serine-protein kinase ATM isoform X1 [K04728; EC 2.7.11.1]
  ccnb2 (107381480): G2/mitotic-specific cyclin-B2 [K21770]
  pds5a (107382138): sister chromatid cohesion protein PDS5 homolog A [K11267]
  cdkn2d (107382298): cyclin-dependent kinase 4 inhibitor D [K06623]
  cdc6 (107382426): cell division control protein 6 homolog [K02213]
  myca (107382539): myc proto-oncogene protein [K04377]
  prkdc (107382641): DNA-dependent protein kinase catalytic subunit [K06642; EC 2.7.11.1]
  cul1 (107383137): cullin-1 [K03347]
  cdk6 (107383310): cyclin-dependent kinase 6 [K02091; EC 2.7.11.22]
  e2f5 (107383619): transcription factor E2F5-like isoform X1 [K04682]
  107383716: transcriptional regulator Myc-1-like [K04377]
  mcm4 (107383877): DNA replication licensing factor MCM4 [K02212; EC 5.6.2.3]
  cdc20 (107383974): cell division cycle protein 20 homolog [K03363]
  espl1 (107384036): separin [K02365; EC 3.4.22.49]
  cdkn1ba (107384056): cyclin-dependent kinase inhibitor 1B [K06624]
  cdkn1d (107384088): cyclin-dependent kinase inhibitor 1A [K06625]
  fzr1a (107384103): fizzy-related protein homolog [K03364]
  orc2 (107384278): origin recognition complex subunit 2 isoform X1 [K02604]
  mcm6 (107384287): DNA replication licensing factor MCM6 [K02542; EC 5.6.2.3]
  fzr1b (107384392): fizzy-related protein homolog isoform X1 [K03364]
  orc4 (107384684): origin recognition complex subunit 4 [K02606]
  stag2b (107384733): cohesin complex subunit SA-1/2 [K06671]
  ywhaba (107384913): 14-3-3 protein beta/alpha-1-like [K16197]
  rbl1 (107384967): retinoblastoma-like protein 1 [K04681]
  mcm2 (107384993): DNA replication licensing factor MCM2 [K02540; EC 5.6.2.3]
  mych (107385060): transcriptional regulator Myc-2-like [K04377]
  cdk4 (107385649): cyclin-dependent kinase 4 isoform X1 [K02089; EC 2.7.11.22]
  cdk2 (107385661): cyclin-dependent kinase 2 [K02206; EC 2.7.11.22]
  cdkn1a (107385762): cyclin-dependent kinase inhibitor 1A [K06625]
  ccnd3 (107385769): G1/S-specific cyclin-D3 [K10152]
  ppp2cb (107386136): serine/threonine-protein phosphatase 2A catalytic subunit beta isoform [K04382; EC 3.1.3.16]
  chek2 (107386179): serine/threonine-protein kinase Chk2 [K06641; EC 2.7.11.1]
  ccnd2b (107386279): G1/S-specific cyclin-D2 [K10151]
  orc5 (107386343): origin recognition complex subunit 5 [K02607]
  chek1 (107386371): serine/threonine-protein kinase Chk1 isoform X1 [K02216; EC 2.7.11.1]
  cdc23 (107386428): cell division cycle protein 23 homolog [K03355]
  rb1 (107386518): retinoblastoma-associated protein [K06618]
  stag2a (107386522): cohesin complex subunit SA-1/2 [K06671]
  107386557: transcriptional regulator ATRX-like [K10779]
  skp1 (107386838): S-phase kinase-associated protein 1 [K03094]
  ppp2cab (107386839): serine/threonine-protein phosphatase 2A catalytic subunit alpha isoform [K04382; EC 3.1.3.16]
  ccna1 (107386911): cyclin-A1 [K06627]
  pds5b (107386918): sister chromatid cohesion protein PDS5 homolog B [K11267]
  ywhag1 (107387033): 14-3-3 protein gamma-1 [K16198]
  mdm2 (107387038): E3 ubiquitin-protein ligase Mdm2 [K06643; EC 2.3.2.27]
  107387197: 14-3-3 protein epsilon isoform X1 [K06630]
  gadd45ab (107387371): growth arrest and DNA-damage-inducible protein [K04402]
  107387549: mitotic checkpoint serine/threonine-protein kinase BUB1-like [K02178; EC 2.7.11.1]
  bub3 (107387799): mitotic checkpoint protein BUB3 [K02180]
  anapc16 (107387826): anaphase-promoting complex subunit 16 [K25229]
  dbf4b (107387863): protein DBF4 [K06629]
  pkmyt1 (107387939): membrane-associated tyrosine- and threonine-specific cdc2-inhibitory kinase isoform X1 [K06633; EC 2.7.11.1]
  ep300a (107388223): histone acetyltransferase p300-like isoform X1 [K04498; EC 2.3.1.48]
  smc1b (107388329): structural maintenance of chromosome 1 [K06636]
  ticrr (107388378): treslin isoform X1 [K26117]
  107388400: cyclin-dependent kinase inhibitor 1C [K09993]
  wee1 (107388410): wee1-like protein kinase [K06632; EC 2.7.11.1]
  cdkn1bb (107388428): cyclin-dependent kinase inhibitor 1B [K06624]
  smad3b (107388715): mothers against decapentaplegic homolog 3 [K23605]
  ddx11 (107388839): probable ATP-dependent DNA helicase DDX11 [K11273; EC 5.6.2.7]
  rbl2 (107389125): retinoblastoma-like protein 2 isoform X1 [K16332]
  anapc13 (107389309): anaphase-promoting complex subunit 13 [K12456]
  e2f4 (107389321): transcription factor E2F4 [K04682]
  ccnd2a (107389327): G1/S-specific cyclin-D2 [K10151]
  wee2 (107389352): wee1-like protein kinase 2 isoform X1 [K06632; EC 2.7.11.1]
  si:ch211-269e2.1 (107389703): cohesin complex subunit SA-1/2 [K06671]
  cdc16 (107389708): cell division cycle protein 16 homolog [K03353]
  tfdp1a (107389808): transcription factor Dp-1 [K04683]
  gsk3ba (107389867): glycogen synthase kinase-3 beta isoform X1 [K03083; EC 2.7.11.26]
  plk1 (107389935): serine/threonine-protein kinase PLK1 [K06631; EC 2.7.11.21]
  mad1l1 (107389985): mitotic spindle assembly checkpoint protein MAD1 [K06679]
  mad2l2 (107390335): mitotic spindle assembly checkpoint protein MAD2B [K13728]
  zbtb17 (107390341): zinc finger and BTB domain-containing protein 17 [K10500]
  crebbpa (107390552): CREB-binding protein-like isoform X1 [K04498; EC 2.3.1.48]
  smc3 (107390725): structural maintenance of chromosomes protein 3 [K06669]
  smc1a (107390864): structural maintenance of chromosomes protein 1A [K06636]
  107391080: 14-3-3 protein beta/alpha-1 [K16197]
  rad21l1 (107391265): cohesin complex subunit SCC1 [K06670]
  e2f1 (107391318): transcription factor E2F1 [K17454]
  ppp2r5eb (107391644): serine/threonine-protein phosphatase 2A 56 kDa regulatory subunit epsilon isoform isoform X1 [K11584]
  atr (107392030): serine/threonine-protein kinase ATR [K06640; EC 2.7.11.1]
  stag1a (107392063): cohesin subunit SA-1 [K06671]
  107392101: growth arrest and DNA-damage-inducible protein [K04402]
  e2f2 (107392211): transcription factor E2F2 [K09389]
  ppp2r5ca (107392234): serine/threonine-protein phosphatase 2A 56 kDa regulatory subunit gamma isoform isoform X1 [K11584]
  orc3 (107392252): origin recognition complex subunit 3 isoform X1 [K02605]
  ywhaq (107392287): 14-3-3 protein theta [K16197]
  tgfb3 (107392404): transforming growth factor beta-3 [K13377]
  bub1bb (107392480): mitotic checkpoint serine/threonine-protein kinase BUB1 beta [K06637; EC 2.7.11.1]
  hdac1 (107392535): histone deacetylase 1 isoform X1 [K06067; EC 3.5.1.98]
  gadd45b (107393104): growth arrest and DNA damage-inducible protein GADD45 beta [K04402]
  cdkn2c (107393153): cyclin-dependent kinase 4 inhibitor C [K06622]
  mau2 (107393334): MAU2 chromatid cohesion factor homolog [K11266]
  anapc7 (107393494): anaphase-promoting complex subunit 7 [K03354]
  107393511: mothers against decapentaplegic homolog 2 [K04500]
  anapc5 (107393593): anaphase-promoting complex subunit 5 [K03352]
  ccnh (107393877): cyclin-H [K06634]
  cdk7 (107393916): cyclin-dependent kinase 7 isoform X1 [K02202; EC 2.7.11.22, 2.7.11.23]
  ndc80 (107394024): kinetochore protein NDC80 homolog [K11547]
  nipbla (107394026): cohesin loading factor subunit SCC2 [K06672]
  107394046: mothers against decapentaplegic homolog 4 [K04501]
  gadd45ga (107394110): growth arrest and DNA damage-inducible protein GADD45 gamma [K04402]
  cdc14b (107394115): dual specificity protein phosphatase CDC14B isoform X1 [K06639; EC 3.1.3.16, 3.1.3.48]
  pcna (107394180): proliferating cell nuclear antigen [K04802]
  cdc45 (107394243): cell division control protein 45 homolog [K06628]
  cdc20b (107394348): cell division cycle protein 20 homolog B [K03363]
  rad21b (107394509): cohesin complex subunit SCC1 [K06670]
  107394684: 14-3-3 protein beta/alpha-B-like [K16197]
  sgo1 (107394766): shugoshin-like 1 [K11580]
  mad2l1 (107395348): mitotic spindle assembly checkpoint protein MAD2A [K02537]
  orc1 (107395688): origin recognition complex subunit 1 [K02603]
  cdc14ab (107395689): dual specificity protein phosphatase CDC14A [K06639; EC 3.1.3.16, 3.1.3.48]
  cdc27 (107395844): cell division cycle protein 27 homolog isoform X1 [K03350]
  anapc4 (107396099): anaphase-promoting complex subunit 4 isoform X1 [K03351]
  cdc7 (107396364): cell division cycle 7-related protein kinase [K02214; EC 2.7.11.1]
  anapc2 (107396382): anaphase-promoting complex subunit 2 [K03349]
  smad2 (107396561): mothers against decapentaplegic homolog 2 isoform X1 [K04500]
  anapc11 (107397048): anaphase-promoting complex subunit 11 [K03358]
  hdac1 (107397144): probable histone deacetylase 1-B [K06067; EC 3.5.1.98]
  ywhae1 (107397237): 14-3-3 protein epsilon-like [K06630]

Related pathways
  DNA replication; MAPK signaling pathway; Ubiquitin mediated proteolysis; Apoptosis
